Clusters of the STRING functional association network
Organism: Citrus sinensis
Each line gives the genes, then the name.

A0A067DIV3, A0A067E2K8, A0A067EGH0, A0A067GA45, A0A067GHR6 -> Mixed, incl. Acylglycerol transport, and ABC transporter, CbiO/EcfA subunit
A0A067E8W6, A0A067EHC4, A0A067FFU1, A0A067G1K2, A0A067H9W4 -> Intermediate filament, and dGMP metabolic process
A0A067D453, A0A067D4X1, A0A067DLX9, A0A067DXD4, A0A067E5G6, A0A067EB92, A0A067ELT2, A0A067EP95, A0A067EZX3, A0A067F2D3, A0A067F4C2, A0A067FAE6, A0A067G951, A0A067GCA3, A0A067GMQ0, A0A067GZL2, A0A067GZQ3, A0A067HB66 -> Mixed, incl. Methyladenine glycosylase, and Sigma-70 region 3
A0A067D453, A0A067E5G6, A0A067EB92, A0A067ELT2, A0A067EP95, A0A067F2D3, A0A067FAE6, A0A067G951, A0A067GCA3, A0A067GZQ3, A0A067HB66 -> Mixed, incl. Methyladenine glycosylase, and Chloroplast mRNA processing
A0A067E5G6, A0A067EB92, A0A067ELT2, A0A067F2D3, A0A067FAE6, A0A067GCA3 -> Mixed, incl. Methyladenine glycosylase, and Sigma-70 region 3
A0A067D453, A0A067EP95, A0A067G951, A0A067GZQ3, A0A067HB66 -> Chloroplast mRNA processing, and HAT (Half-A-TPR) repeats
A0A067D4X1, A0A067DLX9, A0A067EZX3, A0A067F4C2, A0A067GZL2 -> Mixed, incl. ArsA, HSP20-like domain, and Iron coordination entity transport
A0A067DHQ5, A0A067DLS5, A0A067DQK1, A0A067DRC0, A0A067DRP1, A0A067DYB1, A0A067ETD7, A0A067FL17, A0A067FLC5, A0A067FPH1, A0A067FPW7, A0A067FZB5, A0A067GG19, A0A067GG68, A0A067GJA9, A0A067GRG6, A0A067H1S0, A0A067H7Z1 -> Mixed, incl. Splicing factor RBM39, linker, and CDGSH iron-sulfur domain-containing protein 1/2
A0A067DRP1, A0A067DYB1, A0A067ETD7, A0A067FLC5, A0A067FPH1, A0A067GG68 -> Splicing factor RBM39, linker, and CDGSH iron-sulfur domain-containing protein 1/2
A0A067DHQ5, A0A067DLS5, A0A067DRC0, A0A067FPW7, A0A067FZB5, A0A067GRG6 -> Spliceosomal complex assembly, and Protein serine/threonine/tyrosine kinase activity
A0A067D2R6, A0A067D694, A0A067D6P5, A0A067D8D7, A0A067DFE6, A0A067DHL7, A0A067DKH0, A0A067DN49, A0A067DNI9, A0A067DQU1, A0A067DQV6, A0A067DX46, A0A067E123, A0A067E338, A0A067EB41, A0A067EBG0, A0A067EE23, A0A067EET4, A0A067EEU5, A0A067EI82, A0A067EIE4, A0A067EII8, A0A067EIL7, A0A067EM77, A0A067EMH9, A0A067ENB6, A0A067EP39, A0A067ERD6, A0A067ERZ5, A0A067EXY6, A0A067F107, A0A067FED9, A0A067FIM8, A0A067FQX0, A0A067FSW3, A0A067FU85, A0A067FWA2, A0A067FXI9, A0A067G2B8, A0A067G5B1, A0A067G5B2, A0A067G8G7, A0A067GCQ2, A0A067GEA7, A0A067GEJ6, A0A067GFL4, A0A067GHB1, A0A067GQG9, A0A067GXR4, A0A067GXY2, A0A067H0F6, A0A067H0V0, A0A067H9V1, A0A067HFD7 -> Mixed, incl. E3 ubiquitin ligase RBR family, and AMMECR1 domain
A0A067D2R6, A0A067D694, A0A067D6P5, A0A067D8D7, A0A067DFE6, A0A067DHL7, A0A067DKH0, A0A067DN49, A0A067DNI9, A0A067DQU1, A0A067DQV6, A0A067DX46, A0A067E123, A0A067E338, A0A067EB41, A0A067EBG0, A0A067EE23, A0A067EET4, A0A067EI82, A0A067EIE4, A0A067EIL7, A0A067EM77, A0A067EMH9, A0A067ERD6, A0A067ERZ5, A0A067EXY6, A0A067FED9, A0A067FQX0, A0A067FXI9, A0A067G2B8, A0A067G5B2, A0A067GCQ2, A0A067GEA7, A0A067GEJ6, A0A067GFL4, A0A067GXR4, A0A067GXY2, A0A067H0F6, A0A067H0V0, A0A067H9V1, A0A067HFD7 -> E3 ubiquitin ligase RBR family, and AMMECR1 domain
A0A067D2R6, A0A067D694, A0A067D6P5, A0A067DFE6, A0A067DKH0, A0A067DQU1, A0A067DQV6, A0A067DX46, A0A067E123, A0A067E338, A0A067EB41, A0A067EBG0, A0A067EE23, A0A067EET4, A0A067EIE4, A0A067EIL7, A0A067EM77, A0A067EMH9, A0A067ERD6, A0A067ERZ5, A0A067EXY6, A0A067G2B8, A0A067G5B2, A0A067GCQ2, A0A067GEA7, A0A067GEJ6, A0A067GFL4, A0A067GXR4, A0A067H0F6, A0A067H0V0, A0A067H9V1, A0A067HFD7 -> E3 ubiquitin ligase RBR family, and KANL3/Tex30, alpha/beta hydrolase-like domain
A0A067D6P5, A0A067DFE6, A0A067DKH0, A0A067DQV6, A0A067DX46, A0A067E123, A0A067E338, A0A067EB41, A0A067EBG0, A0A067EE23, A0A067EET4, A0A067EIE4, A0A067EIL7, A0A067EMH9, A0A067ERD6, A0A067G5B2, A0A067GCQ2, A0A067GEA7, A0A067GFL4, A0A067GXR4, A0A067H0F6, A0A067H0V0, A0A067H9V1 -> E3 ubiquitin ligase RBR family, and KANL3/Tex30, alpha/beta hydrolase-like domain
A0A067D6P5, A0A067DFE6, A0A067DKH0, A0A067DX46, A0A067E123, A0A067E338, A0A067EB41, A0A067EBG0, A0A067EE23, A0A067EET4, A0A067EIL7, A0A067EMH9, A0A067ERD6, A0A067G5B2, A0A067GCQ2, A0A067GEA7, A0A067H0F6, A0A067H9V1 -> E3 ubiquitin ligase RBR family
A0A067DFE6, A0A067DKH0, A0A067DX46, A0A067E123, A0A067E338, A0A067EB41, A0A067EE23, A0A067EMH9, A0A067ERD6, A0A067GCQ2, A0A067GEA7, A0A067H0F6, A0A067H9V1 -> E3 ubiquitin ligase RBR family
A0A067DFE6, A0A067DKH0, A0A067DX46, A0A067EE23, A0A067GEA7, A0A067H9V1 -> Ariadne domain, and TRIAD supradomain
A0A067DQU1, A0A067EM77, A0A067EXY6, A0A067G2B8, A0A067HFD7 -> Mixed, incl. mRNA 3-UTR binding, and In Between Ring fingers
A0A067DN49, A0A067DNI9, A0A067EI82, A0A067FED9, A0A067FQX0 -> AMMECR1 domain, and Regulation of microtubule-based process
A0A067EEU5, A0A067EII8, A0A067ENB6, A0A067EP39, A0A067F107, A0A067FIM8, A0A067FSW3, A0A067FU85, A0A067FWA2, A0A067G5B1, A0A067G8G7, A0A067GHB1, A0A067GQG9 -> Mixed, incl. IQ domain-containing protein IQM, and Peroxisome biogenesis factor 2/10
A0A067EEU5, A0A067EII8, A0A067ENB6, A0A067EP39, A0A067F107, A0A067FU85 -> Mixed, incl. Peroxisome biogenesis factor 2/10, and Domain in ubiquitin-specific proteases.
A0A067D5R9, A0A067DAI6, A0A067DB38, A0A067DEE8, A0A067DET6, A0A067DLC7, A0A067DPX5, A0A067E1R8, A0A067E3D3, A0A067E6N6, A0A067E9N4, A0A067EB79, A0A067EBA8, A0A067EBK1, A0A067EBL4, A0A067EBR2, A0A067EDD4, A0A067EEC1, A0A067EG98, A0A067EHU3, A0A067EIY6, A0A067EJJ5, A0A067EPY9, A0A067ER72, A0A067EVJ6, A0A067F0B2, A0A067F0L4, A0A067F1R8, A0A067F6B0, A0A067F8Y7, A0A067FCN5, A0A067FDU5, A0A067FFR9, A0A067FI36, A0A067FU77, A0A067G4G9, A0A067G4U5, A0A067GCE9, A0A067GEG8, A0A067GEZ7, A0A067GGF0, A0A067GJQ2, A0A067GKB3, A0A067GR94, A0A067GVC2, A0A067GWX2, A0A067GZJ4, A0A067H0C6, A0A067H2W0, A0A067H3D8, A0A067H3S9, A0A067HAP3 -> Mixed, incl. AP2/ERF domain, and Alfin
A0A067D5R9, A0A067DAI6, A0A067DB38, A0A067DEE8, A0A067DET6, A0A067DLC7, A0A067DPX5, A0A067E1R8, A0A067E3D3, A0A067E6N6, A0A067E9N4, A0A067EB79, A0A067EBA8, A0A067EBK1, A0A067EBL4, A0A067EBR2, A0A067EDD4, A0A067EEC1, A0A067EG98, A0A067EIY6, A0A067EJJ5, A0A067EPY9, A0A067ER72, A0A067EVJ6, A0A067F0B2, A0A067F0L4, A0A067F1R8, A0A067F6B0, A0A067F8Y7, A0A067FCN5, A0A067FFR9, A0A067FI36, A0A067G4G9, A0A067G4U5, A0A067GCE9, A0A067GEG8, A0A067GEZ7, A0A067GGF0, A0A067GJQ2, A0A067GKB3, A0A067GR94, A0A067GZJ4, A0A067H0C6, A0A067H3S9, A0A067HAP3 -> Mixed, incl. AP2/ERF domain, and Alfin
A0A067D5R9, A0A067DAI6, A0A067DB38, A0A067DEE8, A0A067DET6, A0A067DLC7, A0A067DPX5, A0A067E3D3, A0A067E6N6, A0A067E9N4, A0A067EB79, A0A067EBA8, A0A067EBK1, A0A067EBL4, A0A067EBR2, A0A067EDD4, A0A067EEC1, A0A067EG98, A0A067EIY6, A0A067EJJ5, A0A067EPY9, A0A067ER72, A0A067F0B2, A0A067F0L4, A0A067F8Y7, A0A067FCN5, A0A067FFR9, A0A067FI36, A0A067G4G9, A0A067G4U5, A0A067GCE9, A0A067GEZ7, A0A067GGF0, A0A067GJQ2, A0A067GKB3, A0A067GR94, A0A067GZJ4, A0A067H0C6, A0A067H3S9, A0A067HAP3 -> Mixed, incl. AP2/ERF domain, and Alfin
A0A067D5R9, A0A067DEE8, A0A067DET6, A0A067DLC7, A0A067DPX5, A0A067E3D3, A0A067E6N6, A0A067E9N4, A0A067EB79, A0A067EBA8, A0A067EBK1, A0A067EBL4, A0A067EBR2, A0A067EDD4, A0A067EEC1, A0A067EG98, A0A067EIY6, A0A067ER72, A0A067F0B2, A0A067F0L4, A0A067F8Y7, A0A067FCN5, A0A067FFR9, A0A067FI36, A0A067G4G9, A0A067G4U5, A0A067GCE9, A0A067GEZ7, A0A067GGF0, A0A067GJQ2, A0A067GKB3, A0A067GR94, A0A067GZJ4, A0A067H0C6, A0A067HAP3 -> Mixed, incl. AP2/ERF domain, and Alfin
A0A067D5R9, A0A067DEE8, A0A067DET6, A0A067DLC7, A0A067DPX5, A0A067E3D3, A0A067E9N4, A0A067EB79, A0A067EBA8, A0A067EBK1, A0A067EBL4, A0A067EBR2, A0A067EDD4, A0A067EG98, A0A067EIY6, A0A067F0B2, A0A067F0L4, A0A067F8Y7, A0A067FCN5, A0A067FFR9, A0A067FI36, A0A067G4G9, A0A067G4U5, A0A067GCE9, A0A067GGF0, A0A067GJQ2, A0A067GKB3, A0A067GR94, A0A067GZJ4 -> Mixed, incl. Alfin, and PLATZ transcription factor
A0A067DEE8, A0A067DET6, A0A067DPX5, A0A067E3D3, A0A067EB79, A0A067EBA8, A0A067EBK1, A0A067EBR2, A0A067EDD4, A0A067EIY6, A0A067F0B2, A0A067F0L4, A0A067F8Y7, A0A067FCN5, A0A067FFR9, A0A067FI36, A0A067G4G9, A0A067G4U5, A0A067GCE9, A0A067GGF0, A0A067GJQ2, A0A067GKB3, A0A067GR94, A0A067GZJ4 -> Mixed, incl. Alfin, and PLATZ transcription factor
A0A067DEE8, A0A067E3D3, A0A067EB79, A0A067EBK1, A0A067EBR2, A0A067EIY6, A0A067F0B2, A0A067F8Y7, A0A067FCN5, A0A067FFR9, A0A067FI36, A0A067G4G9, A0A067G4U5, A0A067GCE9, A0A067GJQ2, A0A067GR94, A0A067GZJ4 -> Mixed, incl. Alfin, and Dof domain, zinc finger
A0A067E3D3, A0A067EBK1, A0A067F0B2, A0A067F8Y7, A0A067FCN5, A0A067FFR9, A0A067FI36, A0A067G4U5, A0A067GCE9, A0A067GJQ2, A0A067GZJ4 -> Mostly uncharacterized, incl. Beta-carotene hydroxylase-like, and Alfin
A0A067E3D3, A0A067EBK1, A0A067FCN5, A0A067G4U5, A0A067GCE9 -> Mixed, incl. Beta-carotene hydroxylase-like, and Alfin
A0A067DEE8, A0A067EB79, A0A067EIY6, A0A067G4G9, A0A067GR94 -> Mixed, incl. Alfin, and Dof domain, zinc finger
A0A067D5H8, A0A067E553, A0A067ECR0, A0A067EP96, A0A067EUR7, A0A067F844, A0A067FG29, A0A067FHJ0, A0A067G9R8, A0A067GCG9, A0A067GGK6, A0A067GH58, A0A067GNL0, A0A067GPI4, A0A067H696, A0A067HC53 -> Mixed, incl. Protein kinase CK2 complex, and ABT1/Esf2
A0A067D5H8, A0A067E553, A0A067ECR0, A0A067EUR7, A0A067F844, A0A067FG29, A0A067FHJ0, A0A067G9R8, A0A067GCG9, A0A067GNL0 -> Mixed, incl. ABT1/Esf2, and rRNA biogenesis protein RRP36
A0A067EHU3, A0A067FU77, A0A067GVC2, A0A067GWX2, A0A067H2W0, A0A067H3D8 -> Mixed, incl. Plant specific mitochondrial import receptor subunit TOM20, and Protein EXECUTER 1/2
A0A067DBV4, A0A067DC07, A0A067DFM0, A0A067DW43, A0A067EU65, A0A067EYX3, A0A067FCP2, A0A067FHF2, A0A067FTB9, A0A067FZV1, A0A067G0B6, A0A067GB42, A0A067GD59, A0A067GDV2, A0A067GG80, A0A067GGA6 -> Mixed, incl. Zinc finger, Dof-type, and Plant specific mitochondrial import receptor subunit TOM20
A0A067DBV4, A0A067DC07, A0A067DW43, A0A067FCP2, A0A067FHF2, A0A067FTB9, A0A067FZV1, A0A067G0B6, A0A067GD59, A0A067GDV2, A0A067GG80 -> Mixed, incl. Plant specific mitochondrial import receptor subunit TOM20, and Zinc finger, Dof-type
A0A067DBV4, A0A067DC07, A0A067FCP2, A0A067FZV1, A0A067GDV2 -> Plant specific mitochondrial import receptor subunit TOM20, and Zinc finger, Dof-type
A0A067E553, A0A067ECR0, A0A067EUR7, A0A067FG29, A0A067FHJ0 -> ABT1/Esf2, and rRNA biogenesis protein RRP36
A0A067DFM0, A0A067EU65, A0A067EYX3, A0A067GB42, A0A067GGA6 -> Zinc finger, Dof-type, and Meprin and TRAF homology
A0A067D145, A0A067DCY5, A0A067FGI2, A0A067G8C7, A0A067H7W4 -> Mixed, incl. PLATZ transcription factor, and Dof domain, zinc finger
